L-methionine biosynthesis via salvage pathway in Thermodesulfovibrio aggregans

Class: Amino-acid biosynthesis. Proteins placed by automatic annotation (unreviewed entries).

Sub-pathway: L-methionine from S-methyl-5-thio-alpha-D-ribose 1-phosphate
Step 1 of 6: S-methyl-5-thioribose-1-phosphate isomerase (EC 5.3.1.23). Genes: mtnA (TAGGR_3239, A0A0U9HRU5)
  5-(methylsulfanyl)-alpha-D-ribose 1-phosphate = 5-(methylsulfanyl)-D-ribulose 1-phosphate [RHEA:19989]
